A KEGG organism pathway
Organism: Prevotella melaninogenica (Prokaryotes > Bacteria > Bacteroidota > Prevotella)
Projected from a reference pathway through KEGG orthologs, so not all of it need apply to this organism.

## Reactions
* Ammonia => L-Glutamine. ATP + L-Glutamate + Ammonia <=> ADP + Orthophosphate + L-Glutamine (R00253, EC 6.3.1.2). Catalysed by glutamine synthetase: glnA (HMPREF0659_A5221), HMPREF0659_A5527.
* L-Glutamine => Carbamoyl phosphate. 2 ATP + L-Glutamine + HCO3- + H2O <=> 2 ADP + Orthophosphate + L-Glutamate + Carbamoyl phosphate (R00575, EC 6.3.5.5). Catalysed by carbamoyl-phosphate synthase large subunit: carB (HMPREF0659_A5879), HMPREF0659_A5893; carbamoyl-phosphate synthase small subunit: carA (HMPREF0659_A5880).
* L-Glutamate <=> Ammonia. L-Glutamate + NADP+ + H2O <=> 2-Oxoglutarate + Ammonia + NADPH + H+ (R00248, EC 1.4.1.4). Catalysed by glutamate dehydrogenase (NADP+): gdh (HMPREF0659_A5353), gdhA (HMPREF0659_A5590).
* L-Glutamine => Ammonia. L-Glutamine + H2O <=> L-Glutamate + Ammonia (R00256, EC 6.3.5.5). Catalysed by carbamoyl-phosphate synthase large subunit: carB, HMPREF0659_A5893; carbamoyl-phosphate synthase small subunit: carA.
* 2-Oxoglutarate => L-Glutamate. L-Aspartate + 2-Oxoglutarate <=> Oxaloacetate + L-Glutamate (R00355, EC 2.6.1.1). Catalysed by aspartate aminotransferase: HMPREF0659_A5403, HMPREF0659_A6793.

Name of this pathway: Arginine biosynthesis - Prevotella melaninogenica
KEGG pathway pmz00220
Class: Metabolism > Amino acid metabolism
